Pentose phosphate pathway in Marichromatium purpuratum 984

Class: Carbohydrate degradation. Proteins placed by automatic annotation (unreviewed entries).

Sub-pathway: D-ribose 5-phosphate from D-ribulose 5-phosphate (non-oxidative stage)
Step 1 of 1: ribose-5-phosphate isomerase (EC 5.3.1.6). Genes: rpiA (MARPU_01940, W0DW00)
  aldehydo-D-ribose 5-phosphate = D-ribulose 5-phosphate [RHEA:14657]

Sub-pathway: D-glyceraldehyde 3-phosphate and beta-D-fructose 6-phosphate from D-ribose 5-phosphate and D-xylulose 5-phosphate (non-oxidative stage)
Step 2 of 3: transaldolase (EC 2.2.1.2). Genes: tal (MARPU_12310, W0E1E1)
  D-sedoheptulose 7-phosphate + D-glyceraldehyde 3-phosphate = D-erythrose 4-phosphate + beta-D-fructose 6-phosphate [RHEA:17053]

Sub-pathway: D-ribulose 5-phosphate from D-glucose 6-phosphate (oxidative stage)
Step 1 of 3: glucose-6-phosphate dehydrogenase (NADP(+)) (EC 1.1.1.49); glucose-6-phosphate dehydrogenase [NAD(P)(+)] (EC 1.1.1.363). Genes: zwf (MARPU_08500, W0DZ62), zwf (MARPU_15085, W0E642)
  D-glucose 6-phosphate + NADP(+) = 6-phospho-D-glucono-1,5-lactone + NADPH + H(+) [RHEA:15841]
Step 2 of 3: 6-phosphogluconolactonase (EC 3.1.1.31). Genes: pgl (MARPU_07235, W0DZ23)
  6-phospho-D-glucono-1,5-lactone + H2O = 6-phospho-D-gluconate + H(+) [RHEA:12556]

Not placed at a step:
Other members. Genes: MARPU_08495 (W0E3V5)
